Lipid metabolism > lipid A biosynthesis > UDP-3-O-(3-hydroxymyristoyl)glucosamine N-acyltransferase (LpxD)
Elaeis guineensis, MapMan bin assignment (PLAZA 5.0)

Identifier: 5.6.3
Parent bin: Lipid metabolism > lipid A biosynthesis

Genes assigned to this bin (2):
- p5.00_sc00899_p0002
- p5.00_sc00899_p0003
